Organism: Carpinus fangiana
Source: MapMan bin assignment (PLAZA 5.0)

Genes assigned to this bin (1):
- Cfa009887

MapMan bin: Secondary metabolism > phenolics > flavonoid biosynthesis > dihydroflavonols > flavonoid 3',5'-hydroxylase
Identifier: 9.2.2.5.2
Parent bin: Secondary metabolism > phenolics > flavonoid biosynthesis > dihydroflavonols
